Activation of pre-replication complex

Organism: Camelina sativa
Source: Plant Reactome R-CST-9645850

Inferred computationally, by protein orthology, from the curated rice pathway; names of forms and residue numbers follow that pathway's proteins.

Parent pathway: G1/S transition

Steps in order:

Step 1: Association of TOPBP1 with CDC45
Inputs: Homologues of CDC45 + Homologues of TOPBP1
Outputs: TOPBP1:CDC45
Takes place in: nucleoplasm
Where:
  Homologues of CDC45 = any of LOC104747059, LOC104789934, LOC104766424
  Homologues of TOPBP1 = any of Csa07g049950, LOC104713400, Csa16g041490
  TOPBP1:CDC45 = complex of Homologues of CDC45, Homologues of TOPBP1
Followed by: step 2

Step 2: Recruitment of CDC45
Inputs: MCM10:active pre-RC + TOPBP1:CDC45 [nucleoplasm]
Outputs: MCM10:active pre-RC:CDC45:TOPBP1 [nucleoplasm]
Where:
  MCM10:active pre-RC = complex of MCM2-7, origin of replication, Homologues of MCM10, ORC1-6
  MCM2-7 = complex of Homologues of MCM2, Homologues of MCM3, Homologues of MCM4, Homologues of MCM5, Homologues of MCM6, Homologues of MCM7
  Homologues of MCM2 = any of LOC104742190, Csa03g047210, Csa17g071180
  Homologues of MCM3 = any of Csa18g003750, Csa20g079420, Csa11g065720
  Homologues of MCM4 = any of Csa15g072250, LOC104766943, Csa01g034610
  Homologues of MCM5 = any of LOC104710172, Csa19g041110, LOC104747252
  Homologues of MCM6 = any of Csa18g008780, Csa11g069970, LOC104771642
  Homologues of MCM7 = any of Csa13g055220, LOC104713651, LOC104707896
  Homologues of MCM10 = any of LOC104702646, LOC104713545
  ORC1-6 = complex of Homologues of ORC1, Homologues of ORC2, Homologues of ORC3, Homologues of ORC4, Homologues of ORC5, Homologues of ORC6
  Homologues of ORC1 = any of Csa08g047060, Csa13g051090, Csa02g013140
  Homologues of ORC2 = any of Csa05g016260, LOC104792542, LOC104782183
  Homologues of ORC3 = any of LOC104735702, LOC104705961, LOC104769951
  Homologues of ORC4 = any of Csa09g001100, Csa04g002070, Csa06g001050
  Homologues of ORC5 = any of Csa10g012660, Csa12g017330, LOC104721869, Csa11g013610
  Homologues of ORC6 = any of LOC104756846, LOC104741159
  MCM10:active pre-RC:CDC45:TOPBP1 = complex of TOPBP1:CDC45, MCM10:active pre-RC
Followed by: step 3

Step 3: Association of RPA proteins with Pre-RC at origin
Inputs: MCM10:active pre-RC:CDC45:TOPBP1 + RPA-B + RPA-C
Outputs: MCM10:active pre-RC:CDC45:TOPBP1:RPA-BC
Takes place in: nucleoplasm
Where:
  RPA-B = complex of Homologues of RPA1B, Homologues of RPA2A, Homologues of RPA3
  Homologues of RPA1B = any of Csa11g094840, LOC104734822, LOC104708297, LOC104762210, Csa02g067970
  Homologues of RPA2A = any of LOC104763916, Csa16g046130, LOC104780566, LOC104702969, Csa09g088650, LOC104744379
  Homologues of RPA3 = any of Csa06g027010, LOC104711813, Csa10g026600, LOC104723203, LOC104781113
  RPA-C = complex of Homologues of RPA3, Ghost homologue of RPA1C, Ghost homologue of RPA2C
  MCM10:active pre-RC:CDC45:TOPBP1:RPA-BC = complex of MCM10:active pre-RC:CDC45:TOPBP1, RPA-B, RPA-C
Followed by: step 5, step 4

Step 4: Binding of DNA polymerase epsilon at origin
Inputs: origin of replication + POLE
Outputs: POLE:origin complex
Takes place in: nucleoplasm
Activated by: MCM10:active pre-RC:CDC45:TOPBP1:RPA-BC
Where:
  POLE = complex of Homologues of POLE1, Homologues of POLE2
  Homologues of POLE1 = any of Csa12g028230, Csa03g011700
  Homologues of POLE2 = any of Csa20g034530, Csa07g011210, Csa13g025470, Csa08g015270, Csa19g053690, Csa16g009940, Csa01g029830
  POLE:origin complex = complex of POLE, origin of replication
Followed by: step 5

Step 5: Binding of DNA polymerase alpha:primase at origin
Inputs: DNA polymerase alpha:primase + POLE:origin complex
Outputs: DNA polymerase alpha:primase:POLE:origin complex
Takes place in: nucleoplasm
Where:
  DNA polymerase alpha:primase = complex of Homologues of POLA1, Homologues of POLA2, Homologues of POLA3, Ghost homologue of POLA4
  Homologues of POLA1 = any of LOC104762855, Csa02g075590, Csa11g103840
  Homologues of POLA2 = any of LOC104701369, LOC104750561, LOC104787776
  Homologues of POLA3 = any of LOC104787735, Csa16g027110, Csa05g081230
  DNA polymerase alpha:primase:POLE:origin complex = complex of Homologues of POLA1, Homologues of POLA2, Homologues of POLA3, Ghost homologue of POLA4, Homologues of POLE1, Homologues of POLE1, Ghost homologue of POLE2, Homologues of POLE2, origin of replication
Leads on, in another pathway, to: Synthesis of 6-10 nucelotide RNA primer at origin (in DNA replication Initiation)

Step 6: Displacement of CDC6 from pre-replication complex
Inputs: Pre-RC
Outputs: Origin:ORC:MCM2-7 + Homologues of CDC6
Takes place in: nucleoplasm
Where:
  Pre-RC = complex of 2 MCM2-7, ORC1-6, Homologues of CDC6
  Homologues of CDC6 = any of LOC104765284, LOC104700527, LOC104786700, LOC104749913, Csa17g010650, LOC104739294
  Origin:ORC:MCM2-7 = complex of 2 MCM2-7, Origin of replication:ORC1-6
  Origin of replication:ORC1-6 = complex of ORC1-6, origin of replication
Followed by: step 7

Step 7: Association of MCM10 with pre-replication complex
Inputs: Origin:ORC:MCM2-7 [nucleoplasm] + Homologues of MCM10 [nucleoplasm]
Outputs: MCM10:active pre-RC

Genes (86): Csa01g029830, Csa01g034610, Csa02g013140, Csa02g067970, Csa02g075590, Csa03g011700, Csa03g047210, Csa04g002070, Csa05g016260, Csa05g081230, Csa06g001050, Csa06g027010, Csa07g011210, Csa07g049950, Csa08g015270, Csa08g047060, Csa09g001100, Csa09g088650, Csa10g012660, Csa10g026600, Csa11g013610, Csa11g065720, Csa11g069970, Csa11g094840, Csa11g103840, Csa12g017330, Csa12g028220, Csa12g028230, Csa13g025470, Csa13g051090, Csa13g055220, Csa15g072250, Csa16g009940, Csa16g027110, Csa16g041490, Csa16g046130, Csa17g010650, Csa17g071180, Csa18g003750, Csa18g008780, Csa19g041110, Csa19g053690, Csa20g034530, Csa20g079420, LOC104700527, LOC104701369, LOC104702646, LOC104702969, LOC104705961, LOC104707896, LOC104708297, LOC104710172, LOC104711813, LOC104713400, LOC104713545, LOC104713651, LOC104721869, LOC104723203, LOC104734822, LOC104735702, LOC104739294, LOC104741159, LOC104742190, LOC104744379, LOC104747059, LOC104747252, LOC104749913, LOC104750561, LOC104756846, LOC104762210, LOC104762855, LOC104763916, LOC104765284, LOC104766424, LOC104766943, LOC104769951, LOC104771642, LOC104773941, LOC104780566, LOC104781113, LOC104782183, LOC104786700, LOC104787735, LOC104787776, LOC104789934, LOC104792542